Transport in Mycoplasma hyopneumoniae 168
Subsystem of AGORA2 Mycoplasma hyopneumoniae 168, a genome-scale metabolic model of Mycoplasma hyopneumoniae 168, version 2.01. It holds 3 reactions.
Reactions are grouped by the subsystem they have in other AGORA2 strains.

1. Dinucleoside transport (dATP) irreversible (DATPti)
   dATP [extracellular] → dATP [cytoplasm]

2. Dinucleoside transport (dGTP) irreversible (DGTPti)
   dGTP [extracellular] → dGTP [cytoplasm]

3. Tripolyphosphate transport in via proton symport (PPPIt2)
   H+ [extracellular] + triphosphate(5-) [extracellular] → H+ [cytoplasm] + triphosphate(5-) [cytoplasm]